L-proline biosynthesis in Saccharopolyspora hirsuta

Class: Amino-acid biosynthesis. Proteins placed by automatic annotation (unreviewed entries).

Sub-pathway: L-glutamate 5-semialdehyde from L-glutamate
Step 1 of 2: glutamate 5-kinase (EC 2.7.2.11). Genes: proB (F1721_27175, A0A5M7BNI4)
  L-glutamate + ATP = L-glutamyl 5-phosphate + ADP [RHEA:14877]
Step 2 of 2: glutamate-5-semialdehyde dehydrogenase (EC 1.2.1.41). Genes: proA (F1721_27135, A0A5M7BQT8)
  L-glutamate 5-semialdehyde + phosphate + NADP(+) = L-glutamyl 5-phosphate + NADPH + H(+) [RHEA:19541]

Sub-pathway: L-proline from L-glutamate 5-semialdehyde
Step 1 of 1: pyrroline-5-carboxylate reductase (EC 1.5.1.2). Genes: proC (F1721_13435, A0A5M7BYY1)
  L-proline + NADP(+) = (S)-1-pyrroline-5-carboxylate + NADPH + 2 H(+) [RHEA:14109]
  L-proline + NAD(+) = (S)-1-pyrroline-5-carboxylate + NADH + 2 H(+) [RHEA:14105]

Not placed at a step:
Other members. Genes: rocD (F1721_23250, A0A5M7BPD5)
